Isoprenoid biosynthesis, mevalonate branch in Citrus sinensis

Organism: Citrus sinensis. PlantSEED functional roles with their genes and reactions; genes were assigned by protein similarity to curated Arabidopsis enzymes.

Acetyl-CoA acetyltransferase (EC 2.3.1.9)
  genes: orange1.1g012506m, orange1.1g012522m, orange1.1g015003m, orange1.1g015495m
  2 Acetyl-CoA <=> CoA + Acetoacetyl-CoA
Hydroxymethylglutaryl-CoA synthase (EC 2.3.3.10)
  genes: orange1.1g012253m, orange1.1g012353m
  H2O + Acetyl-CoA + Acetoacetyl-CoA => CoA + H+ + HMG-CoA
Hydroxymethylglutaryl-CoA reductase (EC 1.1.1.34)
  genes: orange1.1g011423m, orange1.1g007956m
  2 NADP + CoA + Mevalonic acid <=> 2 NADPH + 2 H+ + HMG-CoA
Mevalonate kinase (EC 2.7.1.36)
  genes: orange1.1g045151m
  ATP + Mevalonic acid <=> ADP + H+ + 5-phosphomevalonate
Phosphomevalonate kinase (EC 2.7.4.2)
  genes: orange1.1g013834m
  ATP + H+ + 5-phosphomevalonate <=> ADP + 5-diphosphomevalonate
Diphosphomevalonate decarboxylase (EC 4.1.1.33)
  genes: orange1.1g014714m
  ATP + 5-diphosphomevalonate => ADP + Phosphate + CO2 + H+ + Isopentenyldiphosphate
Isopentenyl-diphosphate delta-isomerase (EC 5.3.3.2)
  genes: orange1.1g022053m
  Isopentenyldiphosphate <=> DMAPP

Class: Cofactors

MetaCyc pathways covered: mevalonate pathway I